MapMan bin: Protein translocation > endoplasmic reticulum > co-translational insertion system > Sec61 subcomplex > subunit alpha
Species: Pisum sativum
Database: MapMan bin assignment (PLAZA 5.0)
Identifier: 23.3.1.3.1
Parent bin: Protein translocation > endoplasmic reticulum > co-translational insertion system > Sec61 subcomplex

Genes assigned to this bin (2):
- Psat4g096360
- Psat4g140200
